Transport, extracellular in Candidatus Desulforudis audaxviator MP104C
Subsystem of KBase model GCF_000018425.1, a genome-scale metabolic model of Candidatus Desulforudis audaxviator MP104C. It holds 3 reactions and 3 genes.
The model file names no subsystems; reactions are grouped by the subsystem or pathway that their identifiers have in BiGG, VMH, KEGG or MetaCyc, so a group may be only a fragment of its pathway.

- H+ [extracellular space] + L-Lactate [extracellular space] ⇌ H+ [cytosol] + L-Lactate [cytosol]. L-lactate reversible transport via proton symport, encoded by DAUD_RS01925.
- Phosphate [extracellular space] + 3 Na+ [extracellular space] ⇌ Phosphate [cytosol] + 3 Na+ [cytosol]. phosphate transport in/out via three Na+ symporter (EC 2.A.58.-.-), encoded by DAUD_RS06390 and DAUD_RS09490.
- Ca2+ [extracellular space] + H+ [cytosol] → Ca2+ [cytosol] + H+ [extracellular space]. calcium transport in/out via proton antiporter (EC 2.A.19.-.-), no gene assigned.